Pathway: Fructose and mannose metabolism - Geomonas subterranea
KEGG pathway gsub00051
Organism: Geomonas subterranea (Prokaryotes > Bacteria > Thermodesulfobacteriota > Geomonas)
Derived from the reference map by orthology, which does not show that the pathway is active here.
Class: Metabolism > Carbohydrate metabolism

GDP-Man biosynthesis, Fru-6P => GDP-Man (module M01000, complete in this genome):
1. D-Fructose 6-phosphate <=> D-Mannose 6-phosphate. D-Mannose 6-phosphate <=> D-Fructose 6-phosphate (R00772, EC 5.3.1.8). Catalysed by mannose-6-phosphate isomerase: KP001_11600.
2. D-Mannose 6-phosphate <=> D-Mannose 1-phosphate (R01818, EC 5.4.2.8). Catalysed by mannose-1-phosphate guanylyltransferase / phosphomannomutase: KP001_19935.
3. D-Mannose 1-phosphate => GDP-mannose. GTP + D-Mannose 1-phosphate <=> Diphosphate + GDP-mannose (R00885, EC 2.7.7.13). Catalysed by mannose-1-phosphate guanylyltransferase: KP001_11590; mannose-1-phosphate guanylyltransferase / phosphomannomutase: KP001_19935.

GDP-L-Fuc biosynthesis, GDP-Man => GDP-L-Fuc (module M01016, complete in this genome):
1. GDP-mannose => GDP-4-dehydro-6-deoxy-D-mannose. GDP-mannose <=> GDP-4-dehydro-6-deoxy-D-mannose + H2O (R00888, EC 4.2.1.47). Catalysed by GDPmannose 4,6-dehydratase: gmd (KP001_03170), gmd (KP001_20290).
2. GDP-4-dehydro-6-deoxy-D-mannose => GDP-L-fucose. GDP-L-fucose + NADP+ <=> GDP-4-dehydro-6-deoxy-D-mannose + NADPH + H+ (R05692, EC 1.1.1.271). Catalysed by GDP-L-fucose synthase: KP001_03175, KP001_20295.

Further reactions:
D-Fructose => D-Fructose 6-phosphate. ATP + D-Fructose <=> ADP + D-Fructose 6-phosphate (R00760, EC 2.7.1.4). Catalysed by fructokinase: KP001_14595.
D-Fructose 6-phosphate => D-Fructose 1,6-bisphosphate. ATP + D-Fructose 6-phosphate <=> ADP + D-Fructose 1,6-bisphosphate (R00756, EC 2.7.1.11). Catalysed by 6-phosphofructokinase 1: pfkA (KP001_06660); ATP-dependent phosphofructokinase / diphosphate-dependent phosphofructokinase: KP001_08765, KP001_09985.
D-Fructose 1,6-bisphosphate => D-Fructose 6-phosphate. D-Fructose 1,6-bisphosphate + H2O <=> D-Fructose 6-phosphate + Orthophosphate (R00762, EC 3.1.3.11). Catalysed by fructose-1,6-bisphosphatase I: KP001_04195.
D-Fructose 6-phosphate <=> D-Fructose 1,6-bisphosphate. Diphosphate + D-Fructose 6-phosphate <=> Orthophosphate + D-Fructose 1,6-bisphosphate (R00764, EC 2.7.1.90). Catalysed by ATP-dependent phosphofructokinase / diphosphate-dependent phosphofructokinase: KP001_08765, KP001_09985.
D-Fructose 1,6-bisphosphate <=> D-Glyceraldehyde 3-phosphate. D-Fructose 1,6-bisphosphate <=> Glycerone phosphate + D-Glyceraldehyde 3-phosphate (R01068, EC 4.1.2.13). Catalysed by fructose-bisphosphate aldolase, class II: KP001_21050.
D-Glyceraldehyde 3-phosphate <=> Glycerone phosphate (R01015, EC 5.3.1.1). Catalysed by triosephosphate isomerase (TIM): tpiA (KP001_04560).
D-Fructose 1-phosphate <=> Glycerone phosphate + D-Glyceraldehyde (R02568, EC 4.1.2.13). Catalysed by fructose-bisphosphate aldolase, class II: KP001_21050.
D-Mannose => D-Mannose 6-phosphate. Protein N(pi)-phospho-L-histidine + D-Mannose <=> Protein histidine + D-Mannose 6-phosphate (R02630, EC 2.7.1.191). Catalysed by mannose PTS system EIIA component: KP001_20335.
D-Allose 6-phosphate <=> D-Allulose 6-phosphate (R09030, EC 5.3.1.6). Catalysed by ribose 5-phosphate isomerase B: rpiB (KP001_10365).

Modules complete in this genome:
GDP-L-Fuc biosynthesis, GDP-Man => GDP-L-Fuc (M01016)
GDP-Man biosynthesis, Fru-6P => GDP-Man (M01000)
